Valine, leucine and isoleucine degradation in Bacillus akibai JCM 9157
Subsystem of EMBL GEMs Bacillus akibai JCM 9157, a genome-scale metabolic model of Bacillus akibai JCM 9157. It holds 7 reactions and 9 genes.
The model file names no subsystems; reactions are grouped by the subsystem or pathway that their identifiers have in BiGG, VMH, KEGG or MetaCyc, so a group may be only a fragment of its pathway.

1. 3-hydroxyacyl-CoA dehydratase (3-hydroxyisobutyryl-CoA) (mitochondria), EC 4.2.1.17
   H2O + 2-Methylprop-2-enoyl-CoA => (S)-3-Hydroxyisobutyryl-CoA  (cytosol)

2. 2 Methylprop 2 enoyl CoA  2 Methylbut 2 enoyl CoA, EC 4.2.1.17
   H2O + Trans-2-Methylbut-2-enoyl-CoA <=> (S)-3-Hydroxy-2-methylbutyryl-CoA  (cytosol)
   Genes: WP_035664012.1 or WP_035665150.1

3. 3 hydroxyacyl CoA dehydrogenase  2 Methylacetoacetyl CoA, EC 1.1.1.35
   NAD+ + (S)-3-Hydroxy-2-methylbutyryl-CoA <=> H+ + NADH + 2-Methyl-3-acetoacetyl-CoA  (cytosol)
   Genes: WP_035661086.1

4. 2-Methylacetyl-CoA thiolase, EC 2.3.1.9
   CoA + 2-Methyl-3-acetoacetyl-CoA => Acetyl-CoA + Propanoyl-CoA  (cytosol)
   Genes: WP_035661088.1 or WP_035667303.1

5. 2-oxoisovalerate dehydrogenase (acylating; 4-methyl-2-oxopentaoate), EC 1.2.1.25
   4-Methyl-2-oxopentanoate + CoA + NAD+ => CO2 + NADH + Isovaleryl-CoA  (cytosol)
   Genes: WP_035666717.1 and WP_035666720.1 and WP_035666721.1 and WP_035666723.1

6. 2-oxoisovalerate dehydrogenase (acylating; 3-methyl-2-oxobutanoate), EC 1.2.1.25
   3-Methyl-2-oxobutanoate + CoA + NAD+ => CO2 + NADH + Isobutyryl-CoA  (cytosol)
   Genes: WP_035666717.1 and WP_035666720.1 and WP_035666721.1 and WP_035666723.1

7. 2-oxoisovalerate dehydrogenase (acylating; 3-methyl-2-oxopentanoate), EC 1.2.1.25
   (S)-3-Methyl-2-oxopentanoate + CoA + NAD+ => CO2 + NADH + 2-Methylbutanoyl-CoA  (cytosol)
   Genes: WP_035666717.1 and WP_035666720.1 and WP_035666721.1 and WP_035666723.1

Genes: WP_035664012.1, WP_035665150.1, WP_035661086.1, WP_035661088.1, WP_035667303.1, WP_035666717.1, WP_035666720.1, WP_035666721.1, WP_035666723.1